A KEGG organism pathway
Organism: Oreochromis niloticus (Nile tilapia) (Eukaryotes > Animals > Fishes > other Teleostei)
Projected from a reference pathway through KEGG orthologs, so not all of it need apply to this organism.

[Reactions]
- Lactosylceramide => iGb3-Cer. UDP-D-galactose + Lactosylceramide <=> UDP + iGb3-Cer (R11320, EC 2.4.1.87). Catalysed by alpha-1,3-galactosyltransferase 2: 100691157, 100696629, 100699221, 100706236, 106098913, 109204947.
- iGb4-Cer => (Gal)2 (GalNAc)2 (Glc)1 (Cer)1. UDP-N-acetyl-D-galactosamine + iGb4-Cer <=> UDP + G02977 (R11322, EC 2.4.1.88). Catalysed by globoside alpha-N-acetylgalactosaminyltransferase: 100704949, 100710225.
- Globotriaosylceramide => Lactosylceramide. H2O + Globotriaosylceramide <=> D-Galactose + Lactosylceramide (R05961, EC 3.2.1.22). Catalysed by alpha-galactosidase: gla (100711467).
- Globoside => Globotriaosylceramide. H2O + Globoside <=> N-Acetyl-D-galactosamine + Globotriaosylceramide (R05963, EC 3.2.1.52). Catalysed by hexosaminidase: hexa (100705738), hexb (100708717).
- (Gal)4 (GalNAc)1 (Glc)1 (GlcNAc)1 (Cer)1 => (Gal)4 (GalNAc)1 (Glc)1 (GlcNAc)1 (LFuc)1 (Cer)1. GDP-L-fucose + G00103 <=> GDP + G00104 (R05904, EC 2.4.1.152). Catalysed by 4-galactosyl-N-acetylglucosaminide 3-alpha-L-fucosyltransferase: 100697219, 100697405, 100703945, 100707879, 100708150, 100708772, fut9a (106098048), 106098049, 109204044, 109204126.
- Galactosylgloboside => Monosialylgalactosylgloboside. CMP-N-acetylneuraminate + Galactosylgloboside <=> CMP + Monosialylgalactosylgloboside (R05967, EC 2.4.3.2). Catalysed by beta-galactoside alpha-2,3-sialyltransferase (sialyltransferase 4A): 100712274; beta-galactoside alpha-2,3-sialyltransferase (sialyltransferase 4B): st3gal2 (100693408).
- Monosialylgalactosylgloboside => V3(NeuAc)2-Gb5Cer. Monosialylgalactosylgloboside + CMP-N-acetylneuraminate <=> V3(NeuAc)2-Gb5Cer + CMP (R13175, EC 2.4.3.8). Catalysed by alpha-N-acetylneuraminate alpha-2,8-sialyltransferase (sialyltransferase 8A): st8sia1 (100695121).
- Globoside => Forssman antigen. UDP-N-acetyl-D-galactosamine + Globoside <=> UDP + Forssman antigen (R05965, EC 2.4.1.88). Catalysed by globoside alpha-N-acetylgalactosaminyltransferase: 100704949, 100710225.
- Forssman antigen => Globoside. H2O + Forssman antigen <=> N-Acetyl-D-galactosamine + Globoside (R05966, EC 3.2.1.49). Catalysed by alpha-N-acetylgalactosaminidase: naga (100703787).

[Compounds on the reference map, across all species]
Lactosylceramide; Globotriaosylceramide; Globoside; Forssman antigen; IV3GalNAcb-Gb4Cer; Galactosylgloboside; Monosialylgalactosylgloboside; Globo-H; V3(NeuAc)2-Gb5Cer; (Gal)3 (GalNAc)1 (Glc)1 (Neu5Ac)2 (Cer)1; (Gal)3 (GalNAc)1 (Glc)1 (GlcNAc)1 (Cer)1; (Gal)4 (GalNAc)1 (Glc)1 (GlcNAc)1 (Cer)1; (Gal)4 (GalNAc)1 (Glc)1 (GlcNAc)1 (LFuc)1 (Cer)1; GalGb3Cer; (Gal)4 (Glc)1 (Cer)1; (Gal)5 (Glc)1 (Cer)1; Disialosylglobopentaosylceramide; iGb4-Cer; iGb3-Cer; Globo-A; (Gal)2 (GalNAc)2 (Glc)1 (Cer)1; IV4-alpha-Gal-Gb4Cer; NORint; NOR2 antigen; Globo-B

Name of this pathway: Glycosphingolipid biosynthesis - globo and isoglobo series - Oreochromis niloticus (Nile tilapia)
KEGG pathway onl00603
Class: Metabolism > Glycan biosynthesis and metabolism

[Related pathways]
- Sphingolipid metabolism
